# RNA biosynthesis > transcriptional regulation > GRF-GIF transcription factor complex > cofactor component GIF

Organism: Durio zibethinus
Source: MapMan bin assignment (PLAZA 5.0)

Genes assigned to this bin (7):
Duzib068G0628, Duzib084G0170, Duzib106G1326, Duzib133G0286, Duzib138G1081, Duzib177G0505, Duzib268G0406

Identifier: 15.5.50.2
Parent bin: RNA biosynthesis > transcriptional regulation > GRF-GIF transcription factor complex
